Glycosaminoglycan biosynthesis - keratan sulfate - Meleagris gallopavo (turkey)
KEGG pathway mgp00533
Organism: Meleagris gallopavo (turkey) (Eukaryotes > Animals > Birds > Galliformes)
Projected from a reference pathway through KEGG orthologs, so not all of it need apply to this organism.
Class: Metabolism > Glycan biosynthesis and metabolism

Keratan sulfate (KS) is a glycosaminoglycan with the basic disaccharide unit of N-acetyllactosamine, Gal(b1-4)GlcNAc(b1-3), with sulfate esters at C-6 of GlcNAc and Gal residues. There are two types of KS distinguished by the protein linkage: type I for N-linked via the N-glycan core structure and type II for O-linked via the O-glycan core 2 structure.

Genes
* FUT8 (100546497): alpha-(1,6)-fucosyltransferase [K00717; EC 2.4.1.68]
* B3GNT2 (100540421): N-acetyllactosaminide beta-1,3-N-acetylglucosaminyltransferase 2 [K00741; EC 2.4.1.149]
* ST3GAL1 (100550797): ST3 beta-galactoside alpha-2,3-sialyltransferase 1 [K00780; EC 2.4.3.2, 2.4.3.4]
* ST3GAL3 (100543009): CMP-N-acetylneuraminate-beta-1,4-galactoside alpha-2,3-sialyltransferase isoform X1 [K00781; EC 2.4.3.6]
* CHST1 (100550392): carbohydrate sulfotransferase 1 [K01022; EC 2.8.2.21]
* ST3GAL2 (100543479): ST3 beta-galactoside alpha-2,3-sialyltransferase 2 [K03368; EC 2.4.3.2, 2.4.3.4]
* CHST2 (100543258): carbohydrate sulfotransferase 2 [K04745; EC 2.8.2.-]
* CHST4 (100550658): carbohydrate sulfotransferase 4 [K04746; EC 2.8.2.-]
* B4GALT1 (100543545): beta-1,4-galactosyltransferase 1 isoform X2 [K07966; EC 2.4.1.22, 2.4.1.90, 2.4.1.38, 2.4.1.-]
* B4GALT2 (100543680): beta-1,4-galactosyltransferase 2 [K07967; EC 2.4.1.22, 2.4.1.90, 2.4.1.38, 2.4.1.-]
* 100548019: beta-1,4-galactosyltransferase 3-like [K07968; EC 2.4.1.90, 2.4.1.38, 2.4.1.-]
* B4GALT4 (100547867): beta-1,4-galactosyltransferase 4 [K07969; EC 2.4.1.90, 2.4.1.275, 2.4.1.-]
* B3GNT7 (100550449): UDP-GlcNAc:betaGal beta-1,3-N-acetylglucosaminyltransferase 7 isoform X1 [K09664; EC 2.4.1.-]
* 100549737: carbohydrate sulfotransferase 6-like [K09671; EC 2.8.2.-]
